Gut microbiome atlas model msp_1021: D-Glutamine and D-glutamate metabolism
Organism: Clostridia bacterium CIM:MAG 232 (metagenomic species pangenome msp_1021)
3 reactions.
The model file names no subsystems; reactions are grouped by the subsystem or pathway that their identifiers have in BiGG, VMH, KEGG or MetaCyc, so a group may be only a fragment of its pathway.

1. L-Glutamate racemase (rxn00193), EC 5.1.1.3
   L-Glutamate <-> D-Glutamate  (cytosol)

2. UDP-N-acetylmuramoyl-L-alanine:D-glutamate ligase(ADP-forming) (rxn02008), EC 6.3.2.9
   ATP + D-Glutamate + UDP-N-acetylmuramoyl-L-alanine -> ADP + Phosphate + H+ + UDP-N-acetylmuramoyl-L-alanyl-D-glutamate  (cytosol)

3. UDP-N-acetylmuramate:L-alanine ligase (ADP-forming) (rxn02286), EC 6.3.2.8
   ATP + L-Alanine + UDP-MurNAc -> ADP + Phosphate + H+ + UDP-N-acetylmuramoyl-L-alanine  (cytosol)